Organism: Tarenaya hassleriana
Source: MapMan bin assignment (PLAZA 5.0)

Genes assigned to this bin (2):
- THA.LOC104806123
- THA.LOC104812849

MapMan bin: Lipid metabolism > fatty acid biosynthesis > plastidial fatty acid synthase (ptFAS) system > ketoacyl-ACP synthase (ptKAS) activities > ketoacyl-ACP synthase I
Identifier: 5.1.4.2.1
Parent bin: Lipid metabolism > fatty acid biosynthesis > plastidial fatty acid synthase (ptFAS) system > ketoacyl-ACP synthase (ptKAS) activities
